# Exopolysaccharide biosynthesis - Bacillus tequilensis
KEGG pathway bteq00543
Organism: Bacillus tequilensis (Prokaryotes > Bacteria > Bacilli > Bacillus)
Genes are placed on KEGG's reference pathway by orthology. The organism may not use every step.
Only part of this genome's gene assignments is listed here.
Class: Metabolism > Glycan biosynthesis and metabolism

Extracellular polysaccharides or exopolysaccharides (EPS) are diverse macromolecules synthesized by microorganisms and secreted into the surrounding environment. Major parts of biofilms for bacterial communities are formed by exopolysaccharides, such as colonic acid, alginate, Psl polysaccharide, poly-N-acetyl-glucosamine and vibrio polysaccharide. Other examples of EPSs include amylovoran and stewartan in plant-pathogenic bacteria, as well as industrially used xanthan.

Genes
  cysE (G4P54_00610): serine O-acetyltransferase [K00640; EC 2.3.1.30]
  G4P54_18255: undecaprenyl/decaprenyl-phosphate alpha-N-acetylglucosaminyl 1-phosphate transferase [K02851; EC 2.7.8.33, 2.7.8.35]
